# Protein biosynthesis > organelle machinery > plastidial ribosome > large ribosomal subunit proteome > component psRPL5

Organism: Eragrostis curvula
Source: MapMan bin assignment (PLAZA 5.0)

Genes assigned to this bin (1):
- EJB05_08193

Identifier: 17.7.2.1.5
Parent bin: Protein biosynthesis > organelle machinery > plastidial ribosome > large ribosomal subunit proteome
